# Biosynthesis of siderophore group nonribosomal peptides - Ruminococcus torques
KEGG pathway rto01053
Organism: Ruminococcus torques (Prokaryotes > Bacteria > Clostridia > Mediterraneibacter)
Derived from the reference map by orthology, which does not show that the pathway is active here.
Class: Metabolism > Metabolism of terpenoids and polyketides

Genes:
- RTO_12320: amino acid adenylation domain [K12240; EC 6.2.1.69]
- RTO_11580: amino acid adenylation domain [K12240; EC 6.2.1.69]
- RTO_11600: thiazolinyl imide reductase [K12241]
- RTO_12330: thiazolinyl imide reductase [K12241]
- RTO_12300: Peptide arylation enzymes [K04783; EC 6.3.2.-]
- RTO_11530: Peptide arylation enzymes [K04783; EC 6.3.2.-]
- RTO_12310: amino acid adenylation domain [K04784]
- RTO_11540: amino acid adenylation domain [K04784]
